Phospholipid metabolism in Brumimicrobium glaciale

Class: Lipid metabolism. Proteins placed by automatic annotation (unreviewed entries).

Member: acyl phosphate:glycerol-3-phosphate acyltransferase (EC 2.3.1.275). Genes: plsY (ERX46_11805, A0A4Q4KKB6)
  an acyl phosphate + sn-glycerol 3-phosphate = a 1-acyl-sn-glycero-3-phosphate + phosphate [RHEA:34075]
Member: phosphate acyltransferase (EC 2.3.1.274). Genes: plsX (ERX46_09505, A0A4Q4KLB3)
  a fatty acyl-[ACP] + phosphate = an acyl phosphate + holo-[ACP] [RHEA:42292]
